Regulon: Peinf101Scf00809g02027 targets
Species: Petunia inflata
Database: PlantRegMap
Method: promoter scan with the factor's binding motif, no further support

Genes with the motif in their promoter (583):
Peinf101Scf01289g05012, Peinf101Scf00487g13017, Peinf101Scf01468g03040, Peinf101Scf00197g27012, Peinf101Scf00461g10001, Peinf101Scf00265g04004, Peinf101Scf00441g03024, Peinf101Scf00001g23027, Peinf101Scf01969g02036, Peinf101Scf00244g07014, Peinf101Scf00434g11044, Peinf101Scf00088g00014, Peinf101Scf00506g18023, Peinf101Scf03519g00021, Peinf101Scf01271g07056, Peinf101Scf07196g00011, Peinf101Scf01329g09017, Peinf101Scf00039g03009, Peinf101Scf02545g01024, Peinf101Scf00459g04018, Peinf101Scf01605g06013, Peinf101Scf00645g09008, Peinf101Scf00610g08008, Peinf101Scf00305g05013, Peinf101Scf00403g04013,
Peinf101Scf01192g08046, Peinf101Scf00571g21014, Peinf101Scf00562g10024, Peinf101Ctg13548872g00001, Peinf101Scf00253g00012, Peinf101Scf02861t00001, Peinf101Scf02677g00010, Peinf101Scf01452g16035, Peinf101Scf01164g01022, Peinf101Scf01063g14035, Peinf101Scf00237g00015, Peinf101Scf00935g05006, Peinf101Scf00793g04026, Peinf101Scf00221g11016, Peinf101Scf00476g05009, Peinf101Scf01307g03011, Peinf101Scf00145g22014, Peinf101Scf00055g13013, Peinf101Scf00444g14003, Peinf101Scf00168g19015, Peinf101Scf00350g01011, Peinf101Scf00244g19002, Peinf101Scf00047g02008, Peinf101Scf00366g02024, Peinf101Scf01349g04003,
Peinf101Scf02285g00008, Peinf101Scf11384t00001, Peinf101Scf01035g03003, Peinf101Scf00384g06014, Peinf101Scf00358t02001, Peinf101Scf04354g00001, Peinf101Scf00347g04021, Peinf101Scf00650g19033, Peinf101Scf04166t00001, Peinf101Scf01418g03009, Peinf101Scf00779g00018, Peinf101Scf02055g00016, Peinf101Scf02480g00011, Peinf101Scf00645g11009, Peinf101Scf00267g07032, Peinf101Scf00062g10005, Peinf101Scf01862g03016, Peinf101Scf00055g06012, Peinf101Scf00001g06002, Peinf101Scf01234g09007, Peinf101Scf00889g13025, Peinf101Scf00930g13009, Peinf101Scf01068t02002, Peinf101Scf00832g04018, Peinf101Scf00434g11009,
Peinf101Scf00642t04002, Peinf101Scf00184g03037, Peinf101Scf00301g02005, Peinf101Scf00364g12005, Peinf101Scf00035g10001, Peinf101Ctg13740741g00001, Peinf101Scf00359g03002, Peinf101Scf00023g03007, Peinf101Scf00044g01008, Peinf101Scf00444g00007, Peinf101Scf00699g01020, Peinf101Scf00095t11001, Peinf101Scf06197g00001, Peinf101Scf00889g07007, Peinf101Scf00054g08013, Peinf101Scf00702t01001, Peinf101Scf00521g07003, Peinf101Scf00793g05021, Peinf101Scf08521g00004, Peinf101Scf02757g03065, Peinf101Scf02115g00021, Peinf101Scf09928g00007, Peinf101Scf00951g04007, Peinf101Scf00680g06015, Peinf101Scf01043t06003,
Peinf101Scf03526g04040, Peinf101Scf05358g00021, Peinf101Scf00078g01001, Peinf101Scf01050g07020, Peinf101Scf00536g14016, Peinf101Scf00928g04003, Peinf101Scf00056g12016, Peinf101Scf01751g01014, Peinf101Scf02972g00002, Peinf101Scf00221g14018, Peinf101Scf00013g06017, Peinf101Scf00999t03001, Peinf101Scf03716g00005, Peinf101Scf00995g09002, Peinf101Scf00471g14024, Peinf101Scf02300t00001, Peinf101Scf00559g15010, Peinf101Scf01889g13052, Peinf101Scf00271t01001, Peinf101Scf10910g00004, Peinf101Scf00516g08011, Peinf101Scf00330g07013, Peinf101Scf01326g07019, Peinf101Scf02876g00056, Peinf101Scf00421g13003,
Peinf101Scf00277g08008, Peinf101Scf00386g02020, Peinf101Scf00197g07012, Peinf101Scf01278g05004, Peinf101Scf01044g06075, Peinf101Scf01482g11032, Peinf101Scf00076g03004, Peinf101Scf01734g00005, Peinf101Scf01097g01008, Peinf101Scf01186g07041, Peinf101Scf00122g03023, Peinf101Scf00204g09005, Peinf101Scf00793g09014, Peinf101Scf10218g00008, Peinf101Scf00889g10035, Peinf101Scf00457g01001, Peinf101Scf00140g29009, Peinf101Scf01254g06011, Peinf101Scf01174g09018, Peinf101Scf03634g00007, Peinf101Scf01568g01018, Peinf101Scf02206g05026, Peinf101Scf01035g06064, Peinf101Scf00123g00002, Peinf101Scf17658g00005,
Peinf101Scf05641g00011, Peinf101Scf00461g01020, Peinf101Scf01142g09003, Peinf101Scf00055g15022, Peinf101Scf00650g12005, Peinf101Scf04695g00006, Peinf101Scf00280g04006, Peinf101Scf01317g05026, Peinf101Scf01199g12010, Peinf101Scf00310g04011, Peinf101Scf00677g13018, Peinf101Scf01099g02017, Peinf101Scf01353g02016, Peinf101Scf01175g03043, Peinf101Scf00073g11021, Peinf101Scf00416g16009, Peinf101Scf00160t04001, Peinf101Scf01179g02030, Peinf101Scf00882g01008, Peinf101Scf02621g01007, Peinf101Scf00971g00009, Peinf101Scf00477t11001, Peinf101Scf00523g03009, Peinf101Scf01218g10008, Peinf101Scf00001t27001,
Peinf101Scf00487g00012, Peinf101Scf00178t01001, Peinf101Scf00373g26010, Peinf101Scf01278g04011, Peinf101Scf03371g00017, Peinf101Scf01794g03021, Peinf101Scf01047g07002, Peinf101Scf00229g08005, Peinf101Scf00594g10013, Peinf101Scf00661g05001, Peinf101Scf01349g01027, Peinf101Scf12438g00003, Peinf101Scf00255g01006, Peinf101Scf01933g07001, Peinf101Scf03422g00029, Peinf101Scf02318g06025, Peinf101Scf00305t05001, Peinf101Scf00475g17004, Peinf101Scf05059g00016, Peinf101Scf00664g10002, Peinf101Scf00548g02019, Peinf101Scf00604g03002, Peinf101Scf00261g13001, Peinf101Scf01760g02043, Peinf101Scf00277g11009,
Peinf101Scf00487g08023, Peinf101Scf02428g00016, Peinf101Scf00393g04013, Peinf101Scf01427g01009, Peinf101Ctg13670289g00004, Peinf101Scf00680t04002, Peinf101Scf00421g02006, Peinf101Scf01164g04014, Peinf101Scf00347g10011, Peinf101Scf02339g09012, Peinf101Scf02382g04005, Peinf101Scf00330g10042, Peinf101Scf00930g07010, Peinf101Scf00838g01005, Peinf101Scf00082g23021, Peinf101Scf00200t16001, Peinf101Scf00366t00001, Peinf101Scf08299g00001, Peinf101Scf02970g00013, Peinf101Scf03322g00010, Peinf101Scf03522g00019, Peinf101Scf00287g17022, Peinf101Scf00244g13026, Peinf101Scf00102g10005, Peinf101Scf02974g04024,
Peinf101Scf04418g00003, Peinf101Scf02187g03020, Peinf101Scf00131g06007, Peinf101Scf00692t10001, Peinf101Scf00434g11011, Peinf101Scf00013g03011, Peinf101Scf00102g51003, Peinf101Scf00820g01030, Peinf101Scf01402g01029, Peinf101Scf01329g12031, Peinf101Scf00982g03005, Peinf101Scf01533g05053, Peinf101Ctg13336024g00001, Peinf101Scf00168g18011, Peinf101Scf00013g10003, Peinf101Scf00208g03001, Peinf101Scf04050t00001, Peinf101Scf05858g00009, Peinf101Scf01553g04014, Peinf101Scf00713g10024, Peinf101Scf05324t00001, Peinf101Scf01011g00006, Peinf101Ctg13216558g00001, Peinf101Scf00250g00014, Peinf101Scf00459g01002,
Peinf101Scf02087t00001, Peinf101Scf01189g04037, Peinf101Scf02409g00029, Peinf101Scf02395g01018, Peinf101Scf01784g02022, Peinf101Scf00338g05005, Peinf101Scf11987g00016, Peinf101Scf00055g19010, Peinf101Scf01142g09018, Peinf101Scf00166g15006, Peinf101Scf00358g01002, Peinf101Scf02332g02001, Peinf101Scf00384g03008, Peinf101Scf00001g17030, Peinf101Scf00181g03013, Peinf101Scf00221g07018, Peinf101Scf07445g00006, Peinf101Scf00509g00008, Peinf101Scf00049g07031, Peinf101Scf01057g00011, Peinf101Scf08825g00006, Peinf101Scf02092g02030, Peinf101Scf01123t07001, Peinf101Scf00035g41012, Peinf101Scf04403g03072,
Peinf101Ctg13214734g00001, Peinf101Scf02206g03020, Peinf101Scf02877g01060, Peinf101Scf00532g01004, Peinf101Scf01633g10027, Peinf101Scf02191g01048, Peinf101Scf00100g02003, Peinf101Scf00397g04014, Peinf101Scf00630g02017, Peinf101Scf00038g02002, Peinf101Scf00193g12013, Peinf101Scf01858g01002, Peinf101Scf02670g00002, Peinf101Scf00805g05003, Peinf101Scf02665g01005, Peinf101Scf01380g04034, Peinf101Scf00076g14011, Peinf101Scf02793g00003, Peinf101Ctg13284964g00001, Peinf101Scf00487g03004, Peinf101Scf01611g02012, Peinf101Scf02382g04031, Peinf101Scf00791g04021, Peinf101Scf11270g00002, Peinf101Scf00007g07006,
Peinf101Scf00317g03023, Peinf101Scf00087t11001, Peinf101Scf01245g03021, Peinf101Scf03964g00003, Peinf101Scf00372g03017, Peinf101Scf00753g02022, Peinf101Scf00487g09016, Peinf101Scf00914g07060, Peinf101Scf02522g00037, Peinf101Scf00039t13001, Peinf101Scf01292g02022, Peinf101Scf00889g17017, Peinf101Scf00614g02025, Peinf101Scf00113g04004, Peinf101Scf00364g10023, Peinf101Scf00384g01009, Peinf101Scf00961g08055, Peinf101Scf01192g01003, Peinf101Ctg13386746g00001, Peinf101Scf00824g02019, Peinf101Scf00400g05021, Peinf101Scf00500g05002, Peinf101Scf00116g10020, Peinf101Scf00847g00003, Peinf101Scf00364g11001,
Peinf101Scf17213g00002, Peinf101Scf00835t04001, Peinf101Scf00791g13041, Peinf101Scf00032g00024, Peinf101Scf01077g15034, Peinf101Scf00478t18001, Peinf101Scf00172g03001, Peinf101Scf00038g01011, Peinf101Scf01933g03020, Peinf101Scf01601g00013, Peinf101Scf00381g20017, Peinf101Scf00499g00021, Peinf101Scf00413g12013, Peinf101Scf00872g15033, Peinf101Scf01428g01005, Peinf101Scf01556g11065, Peinf101Scf03848g00001, Peinf101Scf00150g04023, Peinf101Scf00457g09006, Peinf101Scf00824g04026, Peinf101Scf00791g10007, Peinf101Scf00192g04013, Peinf101Scf00357g02023, Peinf101Scf05193g00013, Peinf101Scf00736g04017,
Peinf101Scf00731g01010, Peinf101Scf00667g01011, Peinf101Scf00475g19018, Peinf101Scf00055g02029, Peinf101Scf00265g02018, Peinf101Scf02501g01020, Peinf101Scf06604g00025, Peinf101Scf03213g00016, Peinf101Scf00172g11024, Peinf101Scf02160g00004, Peinf101Scf10381g00001, Peinf101Scf03018g00029, Peinf101Scf00928t06002, Peinf101Scf02191g01059, Peinf101Scf00791g13053, Peinf101Scf01969g04002, Peinf101Scf00384g07038, Peinf101Scf01122t00001, Peinf101Scf03679g00016, Peinf101Scf01186g04041, Peinf101Scf00923g01007, Peinf101Scf01054g01014, Peinf101Scf02476g00021, Peinf101Scf05625g00008, Peinf101Scf00421g24012,
Peinf101Scf00049g06004, Peinf101Scf01889g15022, Peinf101Scf00793g12010, Peinf101Scf00835g09002, Peinf101Scf00191g37021, Peinf101Scf07864g00007, Peinf101Scf02318g04038, Peinf101Scf01175g07003, Peinf101Scf00236g09004, Peinf101Scf00406t00001, Peinf101Scf00144g03020, Peinf101Ctg13418614g00002, Peinf101Scf02266g00025, Peinf101Scf00071g19004, Peinf101Scf06167g00003, Peinf101Scf00594g11006, Peinf101Scf00781g00005, Peinf101Scf03852g00008, Peinf101Scf01786g04023, Peinf101Scf05598t00001, Peinf101Scf00605g00007, Peinf101Scf00475g02014, Peinf101Scf00950g02001, Peinf101Scf00168g32021, Peinf101Scf01203g13023,
Peinf101Scf00504t04002, Peinf101Scf00022g01003, Peinf101Scf01065g01069, Peinf101Scf00342g10011, Peinf101Scf00546g06029, Peinf101Scf01495g00021, Peinf101Scf01836g02006, Peinf101Scf00192g09015, Peinf101Scf03519g00022, Peinf101Scf01642g01016, Peinf101Scf01427g07025, Peinf101Scf00168g32026, Peinf101Scf04048g00001, Peinf101Scf01317g02007, Peinf101Scf00650g26029, Peinf101Scf01543g00032, Peinf101Scf00930g12003, Peinf101Scf00459g02012, Peinf101Scf01271g06037, Peinf101Scf00634g02015, Peinf101Scf02470g01037, Peinf101Scf06778t00001, Peinf101Scf00437g10021, Peinf101Scf05577g00034, Peinf101Scf01285g02013,
Peinf101Scf01251t04001, Peinf101Scf00914g04037, Peinf101Scf01044g06071, Peinf101Scf01099g00008, Peinf101Scf00132t05001, Peinf101Scf00650g11046, Peinf101Scf01186g07004, Peinf101Scf01178g00009, Peinf101Scf00459g01016, Peinf101Scf00959g11007, Peinf101Scf00635g06002, Peinf101Scf02808g00015, Peinf101Scf00234t04001, Peinf101Scf01075g03010, Peinf101Scf00612g00004, Peinf101Scf00665g15024, Peinf101Scf01262g06018, Peinf101Scf01803t02001, Peinf101Scf00001g19023, Peinf101Scf01332g02008, Peinf101Scf04313g00007, Peinf101Scf01736g00019, Peinf101Scf02339g04005, Peinf101Scf00413g05009, Peinf101Scf00543g12001,
Peinf101Scf00011g08002, Peinf101Scf00073g04027, Peinf101Scf00221g06003, Peinf101Scf00445g12021, Peinf101Scf05338g00002, Peinf101Scf01368g02018, Peinf101Scf01271g07034, Peinf101Scf01153g10011, Peinf101Scf00062g06023, Peinf101Ctg13566602g00001, Peinf101Scf01192g03050, Peinf101Scf01282g02032, Peinf101Scf01119g07014, Peinf101Scf01605g03012, Peinf101Scf01161t01001, Peinf101Scf00049g05046, Peinf101Scf00197g01021, Peinf101Scf00661g00006, Peinf101Scf00950g04001, Peinf101Scf02016g03039, Peinf101Scf00214g09016, Peinf101Scf00475g19019, Peinf101Scf01044g06074, Peinf101Scf00710g02016, Peinf101Scf01775g06031,
Peinf101Scf04171g00015, Peinf101Scf02235g07013, Peinf101Scf01631g00007, Peinf101Scf01009g02012, Peinf101Scf02215g01005, Peinf101Scf00221t11001, Peinf101Scf00420g00001, Peinf101Scf00347t11001, Peinf101Scf00665g02024, Peinf101Scf03888g00005, Peinf101Scf00758g03014, Peinf101Scf03638g00004, Peinf101Scf01734g02016, Peinf101Scf00363g04016, Peinf101Scf01631g01005, Peinf101Scf03556g00033, Peinf101Scf00540g05014, Peinf101Scf00001t07002, Peinf101Scf00214t05001, Peinf101Scf02710g00007, Peinf101Scf00221g06004, Peinf101Scf00645g08019, Peinf101Scf01130g00036, Peinf101Scf00959g12012, Peinf101Scf00041g00004,
Peinf101Scf00527g18001, Peinf101Scf00650g01007, Peinf101Scf00445t06001, Peinf101Scf00564t01001, Peinf101Scf00039g26017, Peinf101Scf01051g00002, Peinf101Scf00872g08009, Peinf101Scf01645g00011, Peinf101Scf00545g06016, Peinf101Scf00357g05022, Peinf101Scf01844g08023, Peinf101Scf02353g00017, Peinf101Scf00606g02004, Peinf101Scf00304g03008, Peinf101Scf00191g26010, Peinf101Scf01021t10001, Peinf101Scf00543g08012, Peinf101Scf00041g06008, Peinf101Scf00404g00037, Peinf101Scf00500g03030, Peinf101Scf00650g13034, Peinf101Scf00278g01021, Peinf101Scf00506g02037, Peinf101Scf04566g00011, Peinf101Scf00896g06006,
Peinf101Ctg13729480g00001, Peinf101Scf00723g00001, Peinf101Scf02545g00011, Peinf101Scf00738g02038, Peinf101Scf01142g02008, Peinf101Scf00476g08021, Peinf101Scf00506g07029, Peinf101Scf03000g00025, Peinf101Scf00497t01001, Peinf101Scf02102g00012, Peinf101Scf01164g09007, Peinf101Scf02872g00002, Peinf101Scf00777g02007, Peinf101Scf00039g07002, Peinf101Scf00321g00019, Peinf101Scf00073g15008, Peinf101Scf00022g00004, Peinf101Scf00394g00002, Peinf101Scf01128g00006, Peinf101Scf00129g01023, Peinf101Scf05774g00016, Peinf101Scf00805t01001, Peinf101Scf00506g07025, Peinf101Ctg12895485g00001, Peinf101Scf00289g02009,
Peinf101Scf02194g02032, Peinf101Scf00055g14020, Peinf101Scf00071g22006, Peinf101Scf00205g06005, Peinf101Scf02160g00039, Peinf101Scf00079g00020, Peinf101Scf03456g00005, Peinf101Scf01348g03023, Peinf101Scf01164g02008, Peinf101Scf01009g04002, Peinf101Scf03307g00040, Peinf101Scf09291g00003, Peinf101Scf01208g05012, Peinf101Scf01794g06021, Peinf101Scf01380g03023, Peinf101Scf00123g02003, Peinf101Scf00500g01012, Peinf101Scf00889g02025, Peinf101Scf00148g02001, Peinf101Scf07365g00003, Peinf101Scf00523g05001, Peinf101Scf00289g02005, Peinf101Scf00505t02003, Peinf101Scf00277g14014, Peinf101Scf03452g00020,
Peinf101Scf00265g03028, Peinf101Scf00458g03041, Peinf101Scf04526g00020, Peinf101Scf02493g00007, Peinf101Scf05304g00006, Peinf101Scf01080g00013, Peinf101Scf00661g02041, Peinf101Scf01452g07012
